Organism: Flavobacterium crocinum. Proteins placed by automatic annotation (unreviewed entries).

Sub-pathway: (S)-3-hydroxy-3-methylglutaryl-CoA from (R)-mevalonate
Step 1 of 1: hydroxymethylglutaryl-CoA reductase (EC 1.1.1.88). Genes: HYN56_07360 (A0A2S1YJH6)
  (R)-mevalonate + 2 NAD(+) + CoA = (3S)-3-hydroxy-3-methylglutaryl-CoA + 2 NADH + 2 H(+) [RHEA:14833]

Pathway: (R)-mevalonate degradation (metabolic intermediate metabolism) in Flavobacterium crocinum.
